PpGpp biosynthesis in Amycolatopsis methanolica 239

Class: Purine metabolism. Proteins placed by automatic annotation (unreviewed entries).

Sub-pathway: ppGpp from GTP
Step 1 of 2: GTP diphosphokinase (EC 2.7.6.5). Genes: relA (AMETH_2879, A0A076MVE8)
  GTP + ATP = guanosine 3'-diphosphate 5'-triphosphate + AMP [RHEA:22088]
